# Hepatitis B - Arvicanthis niloticus (African grass rat)
KEGG pathway anu05161
Organism: Arvicanthis niloticus (African grass rat) (Eukaryotes > Animals > Mammals > Rodents)
Projected from a reference pathway through KEGG orthologs, so not all of it need apply to this organism.
Class: Human Diseases > Infectious disease: viral

## Interactions and regulation (reference wiring, genes placed by orthology)
  Key: -> activation, -| inhibition, => induced expression, =| repressed expression, --- binding, -+- dissociation, ..> indirect effect, -/- lost interaction, ... state change.
  Tgfb1/Tgfb2/Tgfb3 -> the complex of Tgfbr1 + Tgfbr2
  Tgfbr1 -> Smad3 (phosphorylation)
  Smad3 ... Smad3
  Smad3 => Cdkn1a
  Mapk8/Mapk9 -> Smad3 (phosphorylation)
  Smad3 => Myc group (Myc, 117695826 [MYC], 117695848 [MYC], 117696009 [MYC], 143437312 [MYC], 143437314 [MYC])
  Egr2/Egr3 => Faslg
  Egr2/Egr3 --- Crebbp/Ep300
  Nfkb1 -| Nfkb1/Rela
  Nfkb1/Rela => Mmp9; Bcl2
  Nfkb1/Rela -+- Nfkbia
  Faslg -> Fas
  Fas -> Fadd
  Fadd -> Casp8
  Casp8 -> Bid; Casp3
  Pik3cb group (Pik3cb, Pik3ca, Pik3cd, Pik3r3, Pik3r2, Pik3r1) -> Akt1/Akt2/Akt3 (phosphorylation, indirect effect)
  Akt1/Akt2/Akt3 -> Chuk group (Chuk, Ikbkb, Ikbkg, 117701914 [IKBKA]) (phosphorylation)
  Akt1/Akt2/Akt3 -| Bad (phosphorylation)
  Chuk group -> Nfkbia
  117699648 [CASP12] -> Casp3
  Tp53 => Bax; Fas; Cdkn1a
  Cdkn1a -| the complex of Ccne2/Ccne1/117717876 [CCNE] + Cdk2; the complex of Cdk2 + Ccna2/Ccna1
  the complex of Ccne2/Ccne1/117717876 [CCNE] + Cdk2 -> Rb1
  Rb1 -+- E2f1/E2f2/E2f3
  Bcl2 -| Bax
  Apaf1 -> Casp9
  Apaf1 --- Cycs group (Cycs, 117700217 [CYC], 117701548 [CYC], 117704117 [CYC], 117717119 [CYC])
  Casp9 -> Casp3
  Birc5 -| Casp9; Casp3
  Atp6ap1 --- Prkca/Prkcb/Prkcg
  Ccne2/Ccne1/117717876 [CCNE] -+- Rb1
  Jak1 group (Jak1, Jak2, Jak3, Tyk2) -> Stat1 group (Stat1, Stat2, Stat4, Stat6, 117710476 [STAT5A], 117710053 [STAT5B]); Stat3 (phosphorylation)
  Mapk8/Mapk9 -> Jun; Smad4
  Nfatc1 group (Nfatc1, Nfatc2, Nfatc3, Nfatc4) => Tnf
  Calcium cation -> Ptk2b
  Ptk2b -> Src
  Src -> Grb2
  Grb2 -> Sos2/Sos1
  Sos2/Sos1 -> Hras/Kras/Nras
  Hras/Kras/Nras -> Araf/Braf/Raf1; Map3k1
  Araf/Braf/Raf1 -> Map2k1/Map2k2 (phosphorylation)
  Map2k1/Map2k2 -> Mapk3/Mapk1 (phosphorylation)
  Mapk3/Mapk1 -> Creb1 group (Creb1, Creb3l3, Creb3l1, Creb3l4, Creb3, Creb3l2, Atf2, Atf4, Creb5, Atf6b) (phosphorylation, indirect effect)
  Prkca/Prkcb/Prkcg -> Araf/Braf/Raf1
  Nfkbia -+- Nfkb1/Rela
  the complex of Creb1 group + Atf2 => Pcna
  Jun/Fos => Mmp9
  Tlr2 -> the complex of Myd88 + Tirap
  the complex of Myd88 + Tirap -> the complex of Irak1 + Irak4
  the complex of Irak1 + Irak4 -> Tirap
  Nfkb1/Rela => Tnf; Il6
  Irak4 -> Tlr4; Traf6
  Tlr4 -> Ticam2
  Ticam2 -> Ticam1
  Ticam1 -> Traf3
  Traf3 -> Tbk1
  Traf6 -> Tab1
  Tlr3 -> Ticam1
  Map3k7 -> Chuk group; Map2k1/Map2k2; Map2k3/Map2k6; Map2k4/Map2k7 (phosphorylation)
  Chuk group phosphorylates Nfkbia
  Map2k3/Map2k6 -> Mapk12 group (Mapk12, Mapk11, Mapk14, Mapk13) (phosphorylation)
  Mapk12 group -> Mapk8/Mapk9/Jun
  Map2k1/Map2k2 -> Mapk12 group; Mapk8/Mapk9 (phosphorylation)
  Mapk8/Mapk9 -> Src
  Mapk8/Mapk9 -> Mapk8/Mapk9/Jun (phosphorylation)
  117708733 [IFNA] group (117708733 [IFNA], 117709002 [IFNA], 117709023 [IFNA], 117709053 [IFNA], 117709056 [IFNA], 117709071 [IFNA], 117709072 [IFNA], 117709075 [IFNA], 117709078 [IFNA], 117709079 [IFNA], 117709081 [IFNA], 117709083 [IFNA], 117709084 [IFNA], 117709085 [IFNA], 117709086 [IFNA], 117709102 [IFNA]) -> Ifnar1
  Ifnar1 -> the complex of Stat1 + Stat2 (phosphorylation, indirect effect)
  the complex of Stat1 + Stat2 => Myd88
  Rigi -> Mavs
  Mavs -> Traf3
  Ifih1 -> Mavs
  the complex of Tbk1 + Ikbke -> Irf3/Irf7 (phosphorylation)
  Irf3/Irf7 => 117708733 [IFNA] group; Ifnb1

## Genes
  Pik3cb (117693421): phosphatidylinositol 4,5-bisphosphate 3-kinase catalytic subunit beta isoform [K00922; EC 2.7.1.153]
  Pik3ca (117706649): phosphatidylinositol 4,5-bisphosphate 3-kinase catalytic subunit alpha isoform [K00922; EC 2.7.1.153]
  Pik3cd (117708986): phosphatidylinositol 4,5-bisphosphate 3-kinase catalytic subunit delta isoform isoform X1 [K00922; EC 2.7.1.153]
  Mmp9 (117704142): matrix metalloproteinase-9 [K01403; EC 3.4.24.35]
  Apaf1 (117696384): apoptotic protease-activating factor 1 [K02084]
  Apaf1 (143436070): apoptotic protease-activating factor [K02084]
  Bad (117706557): bcl2-associated agonist of cell death isoform X1 [K02158]
  Bax (117722249): apoptosis regulator BAX isoform X1 [K02159]
  Bcl2 (117716348): apoptosis regulator Bcl-2 isoform X1 [K02161]
  Casp3 (117721984): caspase-3 [K02187; EC 3.4.22.56]
  Cdk2 (117696564): cyclin-dependent kinase 2 isoform X1 [K02206; EC 2.7.11.22]
  Cdk2 (143436382): cyclin-dependent kinase 2 isoform X1 [K02206; EC 2.7.11.22]
  Fadd (117710030): FAS-associated death domain protein [K02373]
  Nfkb1 (117707042): nuclear factor NF-kappa-B p105 subunit isoform X1 [K02580]
  Pik3r3 (117708961): phosphatidylinositol 3-kinase regulatory subunit gamma isoform X1 [K02649]
  Pik3r2 (117721973): phosphatidylinositol 3-kinase regulatory subunit beta isoform X1 [K02649]
  Pik3r1 (117723761): phosphatidylinositol 3-kinase regulatory subunit alpha isoform X2 [K02649]
  Prkca (117709948): protein kinase C alpha type isoform X1 [K02677; EC 2.7.11.13]
  Hras (117706664): GTPase HRas isoform X1 [K02833]
  Sos2 (117716781): son of sevenless homolog 2 isoform X1 [K03099]
  Sos1 (117716983): son of sevenless homolog 1 isoform X1 [K03099]
  Tnf (117724681): tumor necrosis factor isoform X1 [K03156]
  Traf3 (117697234): TNF receptor-associated factor 3 [K03174]
  Traf3 (143436754): TNF receptor-associated factor 3 [K03174]
  Traf6 (117703656): TNF receptor-associated factor 6 [K03175; EC 2.3.2.27]
  Atp6ap1 (117694687): V-type proton ATPase subunit S1 isoform X1 [K03662]
  Grb2 (117711195): growth factor receptor-bound protein 2 [K04364]
  Braf (117721084): serine/threonine-protein kinase B-raf isoform X10 [K04365; EC 2.7.11.1]
  Raf1 (117715476): RAF proto-oncogene serine/threonine-protein kinase isoform X2 [K04366; EC 2.7.11.1]
  Map2k1 (117699009): dual specificity mitogen-activated protein kinase kinase 1 [K04368; EC 2.7.12.2]
  Map2k1 (143439404): dual specificity mitogen-activated protein kinase kinase 1 [K04368; EC 2.7.12.2]
  Map2k2 (117696143): dual specificity mitogen-activated protein kinase kinase 2 isoform X1 [K04369; EC 2.7.12.2]
  Map2k2 (143435803): dual specificity mitogen-activated protein kinase kinase 2 isoform X1 [K04369; EC 2.7.12.2]
  Mapk3 (117693439): mitogen-activated protein kinase 3 [K04371; EC 2.7.11.24]
  Mapk1 (117717711): mitogen-activated protein kinase 1 [K04371; EC 2.7.11.24]
  Atf4 (117719125): cyclic AMP-dependent transcription factor ATF-4 [K04374]
  Elk1 (117694184): ETS domain-containing protein Elk-1 [K04375]
  117695826: Myc proto-oncogene protein [K04377]
  117695848: Myc proto-oncogene protein [K04377]
  117696009: myc proto-oncogene protein-like [K04377]
  Myc (117719150): myc proto-oncogene protein [K04377]
  143437312: myc proto-oncogene protein-like [K04377]
  143437314: myc proto-oncogene protein-like [K04377]
  Fos (117697448): proto-oncogene c-Fos [K04379]
  Fos (143436951): protein c-Fos [K04379]
  Tgfbr2 (117693333): TGF-beta receptor type-2 isoform X1 [K04388; EC 2.7.11.30]
  Faslg (117716367): tumor necrosis factor ligand superfamily member 6 isoform X1 [K04389]
  Fas (117700780): tumor necrosis factor receptor superfamily member 6 isoform X1 [K04390]
  Casp8 (117704983): caspase-8 [K04398; EC 3.4.22.61]
  Casp9 (117708916): caspase-9 [K04399; EC 3.4.22.62]
  Tab1 (117719404): TGF-beta-activated kinase 1 and MAP3K7-binding protein 1 [K04403]
  Tab2 (117700141): TGF-beta-activated kinase 1 and MAP3K7-binding protein 2 [K04404]
  Tab2 (143440143): TAK1-binding protein 2 [K04404]
  Map3k1 (117723859): mitogen-activated protein kinase kinase kinase 1 [K04416; EC 2.7.11.25]
  Map3k7 (117698575): mitogen-activated protein kinase kinase kinase 7 isoform X1 [K04427; EC 2.7.11.25]
  Map3k7 (143438461): mitogen-activated protein kinase kinase kinase 7 isoform X1 [K04427; EC 2.7.11.25]
  Map2k4 (117710639): dual specificity mitogen-activated protein kinase kinase 4 isoform X1 [K04430; EC 2.7.12.2]
  Map2k7 (117697775): dual specificity mitogen-activated protein kinase kinase 7 isoform X1 [K04431; EC 2.7.12.2]
  Map2k7 (143438140): dual specificity mitogen-activated protein kinase kinase 7 isoform X1 [K04431; EC 2.7.12.2]
  Map2k3 (117710465): dual specificity mitogen-activated protein kinase kinase 3 isoform X1 [K04432; EC 2.7.12.2]
  Map2k6 (117710811): dual specificity mitogen-activated protein kinase kinase 6 isoform X1 [K04433; EC 2.7.12.2]
  Mapk8 (117705037): mitogen-activated protein kinase 8 isoform X1 [K04440; EC 2.7.11.24]
  Mapk9 (117709966): mitogen-activated protein kinase 9 isoform X1 [K04440; EC 2.7.11.24]
  Mapk12 (117718601): mitogen-activated protein kinase 12 isoform X1 [K04441; EC 2.7.11.24]
  Mapk11 (117718602): mitogen-activated protein kinase 11 [K04441; EC 2.7.11.24]
  Mapk14 (117724304): mitogen-activated protein kinase 14 isoform X1 [K04441; EC 2.7.11.24]
  Mapk13 (117724423): mitogen-activated protein kinase 13 [K04441; EC 2.7.11.24]
  Nfatc1 (117719854): nuclear factor of activated T-cells, cytoplasmic 1 isoform X1 [K04446]
  Jak2 (117713084): tyrosine-protein kinase JAK2 [K04447; EC 2.7.10.2]
  Jun (117709069): transcription factor AP-1 [K04448]
  Atf2 (117703314): cyclic AMP-dependent transcription factor ATF-2 isoform X1 [K04450]
  Tp53 (117710574): cellular tumor antigen p53 [K04451]
  Akt1 (117697536): RAC-alpha serine/threonine-protein kinase isoform X1 [K04456; EC 2.7.11.1]
  Akt2 (117706636): RAC-beta serine/threonine-protein kinase isoform X1 [K04456; EC 2.7.11.1]
  Akt3 (117721481): RAC-gamma serine/threonine-protein kinase isoform X1 [K04456; EC 2.7.11.1]
  Akt1 (143436721): RAC-alpha serine/threonine-protein kinase [K04456; EC 2.7.11.1]
  117701914: inhibitor of nuclear factor kappa-B kinase subunit alpha-like [K04467; EC 2.7.11.10]
  Chuk (117712831): inhibitor of nuclear factor kappa-B kinase subunit alpha isoform X1 [K04467; EC 2.7.11.10]
  Crebbp (117710697): CREB-binding protein isoform X1 [K04498; EC 2.3.1.48]
  Ep300 (117718741): histone acetyltransferase p300 isoform X1 [K04498; EC 2.3.1.48]
  Smad4 (117719590): mothers against decapentaplegic homolog 4 [K04501]
  Tgfbr1 (117708549): TGF-beta receptor type-1 isoform X1 [K04674; EC 2.7.11.30]
  Stat3 (117710477): signal transducer and activator of transcription 3 isoform X1 [K04692]
  Bid (117715167): BH3-interacting domain death agonist [K04726]
  Myd88 (117693388): myeloid differentiation primary response protein MyD88 [K04729]
  Irak1 (117694459): interleukin-1 receptor-associated kinase 1 isoform X1 [K04730; EC 2.7.11.1]
  Irak4 (117718426): interleukin-1 receptor-associated kinase 4 [K04733; EC 2.7.11.1]
  Nfkbia (117717335): NF-kappa-B inhibitor alpha [K04734]
  Rela (117722582): transcription factor p65 [K04735]
  117699648: caspase 12 [K04741; EC 3.4.22.-]
  Pcna (117704518): proliferating cell nuclear antigen [K04802]
  Ifnar1 (117718162): interferon alpha/beta receptor 1 isoform X1 [K05130]
  Tlr3 (117721248): toll-like receptor 3 [K05401]
  Tirap (117699498): toll/interleukin-1 receptor domain-containing adapter protein [K05403]
  Tirap (143438948): toll-interleukin 1 receptor (TIR) domain-containing adaptor protein [K05403]
  Il6 (117720807): interleukin-6 [K05405]
  Ticam2 (117719825): TRIF-related adaptor molecule [K05409]
  Tbk1 (117696401): serine/threonine-protein kinase TBK1 [K05410; EC 2.7.11.10]
  Tbk1 (143436253): serine/threonine-protein kinase TBK1 [K05410; EC 2.7.11.10]
  Irf3 (117708685): interferon regulatory factor 3 isoform X1 [K05411]
  117708733: interferon alpha-12-like [K05414]
  117709002: interferon alpha-12-like [K05414]
  117709023: interferon alpha-9 [K05414]
  117709053: interferon alpha-1-like [K05414]
  117709056: interferon alpha-1-like isoform X1 [K05414]
  117709071: interferon alpha-7-like [K05414]
  117709072: interferon alpha-12-like [K05414]
  117709075: interferon alpha-12-like [K05414]
  117709078: interferon alpha-12-like [K05414]
  117709079: interferon alpha-1 [K05414]
  117709081: interferon alpha-12-like [K05414]
  117709083: interferon alpha-12-like [K05414]
  117709084: interferon alpha-7 [K05414]
  117709085: interferon alpha-12-like [K05414]
  117709086: interferon alpha-7-like [K05414]
  117709102: interferon alpha-1-like [K05414]
  Ifnb1 (117709633): interferon beta [K05415]
  Src (117703400): proto-oncogene tyrosine-protein kinase Src isoform X1 [K05704; EC 2.7.10.2]
  Ticam1 (117704938): TIR domain-containing adapter molecule 1 [K05842]
  Creb1 (117705049): cyclic AMP-responsive element-binding protein 1 isoform X1 [K05870]
  Ptk2b (117705222): protein-tyrosine kinase 2-beta isoform X1 [K05871; EC 2.7.10.2]
  117708381: basement membrane-specific heparan sulfate proteoglycan core protein [K06255]
  Rb1 (117705264): retinoblastoma-associated protein [K06618]
  E2f3 (117713327): transcription factor E2F3 [K06620]
  Cdkn1a (117724897): cyclin-dependent kinase inhibitor 1 [K06625]
  Ccne2 (117698572): G1/S-specific cyclin-E2 isoform X1 [K06626]
  Ccne1 (117712916): G1/S-specific cyclin-E1 [K06626]
  117717876: LOW QUALITY PROTEIN: G1/S-specific cyclin-E2-like [K06626]
  Ccne2 (143438541): G1/S-specific cyclin-E1 [K06626]
  Ccna2 (117706717): cyclin-A2 [K06627]
  Ccna1 (117707276): cyclin-A1 [K06627]
  Ikbkb (117721547): inhibitor of nuclear factor kappa-B kinase subunit beta isoform X3 [K07209; EC 2.7.11.10]
  Ikbkg (117695513): NF-kappa-B essential modulator isoform X1 [K07210]
  Ikbke (117716315): inhibitor of nuclear factor kappa-B kinase subunit epsilon isoform X1 [K07211; EC 2.7.11.10]
  Kras (117714902): GTPase KRas isoform X1 [K07827]
  Nras (117706966): GTPase NRas [K07828]
  Birc5 (117711130): baculoviral IAP repeat-containing protein 5 [K08731]
  117700217: cytochrome c [K08738]
  117701548: cytochrome c [K08738]
  117704117: cytochrome c [K08738]
  117717119: cytochrome c [K08738]
  Cycs (117720836): cytochrome c [K08738]
  Araf (117694504): serine/threonine-protein kinase A-Raf isoform X2 [K08845; EC 2.7.11.1]
  Creb5 (117720600): cyclic AMP-responsive element-binding protein 5 isoform X1 [K09047]
  Creb3l3 (117696466): cyclic AMP-responsive element-binding protein 3-like protein 3 [K09048]
  Creb3l1 (117704442): cyclic AMP-responsive element-binding protein 3-like protein 1 [K09048]
  Creb3l4 (117707799): cyclic AMP-responsive element-binding protein 3-like protein 4 isoform X1 [K09048]
  Creb3 (117709015): cyclic AMP-responsive element-binding protein 3 [K09048]
  Creb3l2 (117720532): cyclic AMP-responsive element-binding protein 3-like protein 2 isoform X1 [K09048]
  Creb3l3 (143435805): cyclic AMP-responsive element-binding protein 3-like protein 3 [K09048]
  Atf6b (117724754): cyclic AMP-dependent transcription factor ATF-6 beta [K09049]
  E2f2 (117709432): transcription factor E2F2 isoform X1 [K09389]
  Irf7 (117713181): interferon regulatory factor 7 isoform X1 [K09447]
  Ddb2 (117703801): DNA damage-binding protein 2 [K10140]
  Tlr2 (117707783): toll-like receptor 2 [K10159]
  Tlr4 (117709586): toll-like receptor 4 isoform X1 [K10160]
  Ddb1 (117704863): DNA damage-binding protein 1 isoform X1 [K10610]
  Jak1 (117709127): tyrosine-protein kinase JAK1 [K11217; EC 2.7.10.2]
  Jak3 (117721499): tyrosine-protein kinase JAK3 isoform X1 [K11218; EC 2.7.10.2]
  Tyk2 (117713684): non-receptor tyrosine-protein kinase TYK2 [K11219; EC 2.7.10.2]
  Stat1 (117705244): signal transducer and activator of transcription 1-alpha/beta [K11220]
  Stat2 (117696619): signal transducer and activator of transcription 2 isoform X1 [K11221]
  Stat2 (143436356): signal transducer and activator of transcription 2 [K11221]
  Stat4 (117705420): signal transducer and activator of transcription 4 isoform X1 [K11222]
  117710476: signal transducer and activator of transcription 5A [K11223]
  117710053: signal transducer and activator of transcription 5B [K11224]
  Stat6 (117696860): signal transducer and activator of transcription 6 [K11225]
  Stat6 (143436317): signal transducer and activator of transcription 6 [K11225]
  Ddx3x (117694063): ATP-dependent RNA helicase DDX3X isoform X1 [K11594; EC 5.6.2.7]
  117716310: putative ATP-dependent RNA helicase Pl10 [K11594; EC 5.6.2.7]
  Egr2 (117724548): E3 SUMO-protein ligase EGR2 [K12496]
  Egr3 (117705755): early growth response protein 3 isoform X2 [K12497]
  Rigi (117709414): antiviral innate immune response receptor RIG-I [K12646; EC 5.6.2.6]
  Ifih1 (117702567): interferon-induced helicase C domain-containing protein 1 [K12647; EC 5.6.2.6]
  Mavs (117704174): mitochondrial antiviral-signaling protein isoform X1 [K12648]
  Tgfb1 (117713589): transforming growth factor beta-1 proprotein [K13375]
  Tgfb2 (117716112): transforming growth factor beta-2 proprotein isoform X1 [K13376]
  Tgfb3 (117697375): transforming growth factor beta-3 proprotein [K13377]
  Tgfb3 (143436945): transforming growth factor beta-3 [K13377]
  Slc10a1 (143437029): hepatic sodium/bile acid cotransporter isoform X1 [K14341]
  Vdac3 (117721707): voltage-dependent anion-selective channel protein 3 isoform X1 [K15041]
  Ywhab (117703029): 14-3-3 protein beta/theta/zeta [K16197]
  Ywhaq (117716919): 14-3-3 protein beta/theta/zeta [K16197]
  Ywhaz (117718483): 14-3-3 protein beta/theta/zeta [K16197]
  Nfatc2 (117703908): nuclear factor of activated T-cells, cytoplasmic 2 isoform X1 [K17332]
  Nfatc3 (117723386): nuclear factor of activated T-cells, cytoplasmic 3 [K17333]
  Nfatc4 (117705266): nuclear factor of activated T-cells, cytoplasmic 4 [K17334]
  E2f1 (117702649): transcription factor E2F1 [K17454]
  Prkcb (117717067): protein kinase C beta type isoform X1 [K19662; EC 2.7.11.13]
  Prkcg (117701003): protein kinase C gamma type isoform X1 [K19663; EC 2.7.11.13]
  Prkcg (143440904): protein kinase C gamma type [K19663; EC 2.7.11.13]
  Smad3 (117699022): mothers against decapentaplegic homolog 3 isoform X1 [K23605]
  Smad3 (143439397): mothers against decapentaplegic homolog 3 [K23605]
